Protein modification > targeting peptide maturation
Eucalyptus grandis, MapMan bin assignment (PLAZA 5.0)

Identifier: 18.11
Parent bin: Protein modification
Child terms with annotated genes: Protein modification > targeting peptide maturation > endomembrane system (20); Protein modification > targeting peptide maturation > mitochondrion (13); Protein modification > targeting peptide maturation > plastid (10)

Protein modification > targeting peptide maturation > endomembrane system (20):
LOC104448705, LOC104441734, LOC104454372, LOC104414233, LOC104445846, Eucgr.A00271, Eucgr.B01125, LOC104428635, LOC104442110, LOC104425312, LOC104433663, LOC104449740, LOC104438271, LOC104415540, LOC104418119, LOC104436674, Eucgr.F02110, LOC104433040, LOC104449456, LOC104421470

Protein modification > targeting peptide maturation > mitochondrion (13):
LOC104424338, LOC104438177, LOC104449928, LOC104431590, Eucgr.L03207, LOC104419186, LOC104453208, Eucgr.L00254, LOC104440805, LOC104456044, LOC104438199, LOC104430219, LOC104419188

Protein modification > targeting peptide maturation > plastid (10):
LOC104435335, LOC104444807, LOC104452153, LOC104447768, LOC104417159, Eucgr.F02385, LOC104421105, LOC104445389, LOC104438266, LOC104425297
